Lipid metabolism > lipid trafficking > endoplasmic reticulum-plastid lipid transfer > long-chain acyl-CoA synthetase (LACS9)
Brassica oleracea, MapMan bin assignment (PLAZA 5.0)

Identifier: 5.8.2.5
Parent bin: Lipid metabolism > lipid trafficking > endoplasmic reticulum-plastid lipid transfer

Genes assigned to this bin (2):
- BolC3t17759H
- BolC6t38259H
